B4galt5
Organism: Mus musculus (translated from human by orthology)
Evidence: text mining, prediction, high-throughput screens or automatic expansion of pathway diagrams; not curated as such by hand
Identifier: Q9JMK0
Protein name: Beta-1,4-galactosyltransferase 5

Text-mined or predicted regulation:
- Hif1a (Hypoxia-inducible factor 1-alpha) regulates transcription of B4galt5 [ARACNe-GTEx, PAZAR, DoRothEA confidence D; PMID 21447827]
- Tp53 (Cellular tumor antigen p53) induces transcription of B4galt5 [ExTRI; PMID 18211920]
- Transcription factors without a cited paper, each regulates transcription of B4galt5: Atf3, Bach2, Elf3, Ikzf1, Irf1, Junb, Jund, Meis2, Nfkb2, Nr1h2, Prox1, Rbpj, Tbx21, Terf2, Zfp384 [ReMap, DoRothEA confidence D]; Cebpa, Ctcf, E2f1, Egr1, Esr1, Foxa1, Gata2, Hnf4a, Mitf, Stat1, Tfap2c [PAZAR, DoRothEA confidence D]; Fos [JASPAR, PAZAR, ReMap, DoRothEA confidence B]; Fosl1, Fosl2, Relb [ARACNe-GTEx, ReMap, DoRothEA confidence C]; Usf1, Usf2 [RegNetwork, TRED, DoRothEA confidence D]